EMBL GEMs Marinospirillum insulare DSM 21763: Anaplerotic Reactions
Organism: Marinospirillum insulare DSM 21763
7 reactions and 9 genes.
The model file names no subsystems; reactions are grouped by the subsystem or pathway that their identifiers have in BiGG, VMH, KEGG or MetaCyc, so a group may be only a fragment of its pathway.

- Isocitrate => Glyoxylate + Succinate in the cytosol. Isocitrate lyase (EC 4.1.3.1), encoded by WP_027850240.1.
- Acetyl-CoA + Glyoxylate + H2O => CoA + H+ + L-Malate in the cytosol. Malate synthase (EC 2.3.3.9), encoded by WP_027849830.1.
- L-Malate + NAD+ => CO2 + NADH + Pyruvate in the cytosol. Malic enzyme (NAD) (EC 1.1.1.39), encoded by WP_027850014.1.
- H2O + Diphosphate => H+ + 2 Phosphate in the cytosol. Inorganic diphosphatase (EC 3.6.1.1), encoded by WP_027850024.1 or WP_027851117.1 or WP_027851259.1 or WP_036239245.1.
- H2O + Inorganic triphosphate => H+ + Phosphate + Diphosphate in the cytosol. Inorganic triphosphatase (EC 3.6.1.25), encoded by WP_027850024.1.
- CO2 + H2O + Phosphoenolpyruvate => H+ + Oxaloacetate + Phosphate in the cytosol. Phosphoenolpyruvate carboxylase (EC 4.1.1.31), encoded by WP_027850305.1.
- ATP + Oxaloacetate => ADP + CO2 + Phosphoenolpyruvate in the cytosol. Phosphoenolpyruvate carboxykinase (EC 4.1.1.49), encoded by WP_027851814.1.